L-threonine biosynthesis in Microbacterium saperdae

Class: Amino-acid biosynthesis. Proteins placed by automatic annotation (unreviewed entries).

Sub-pathway: L-threonine from L-aspartate
Step 1 of 5: aspartate kinase (EC 2.7.2.4). Genes: FB560_0663 (A0A543BJT6)
  L-aspartate + ATP = 4-phospho-L-aspartate + ADP [RHEA:23776]
Step 2 of 5: aspartate-semialdehyde dehydrogenase (EC 1.2.1.11). Genes: asd (FB560_0664, A0A543BJQ4)
  L-aspartate 4-semialdehyde + phosphate + NADP(+) = 4-phospho-L-aspartate + NADPH + H(+) [RHEA:24284]
Step 3 of 5: homoserine dehydrogenase (EC 1.1.1.3). Genes: FB560_3817 (A0A543BC68), FB560_2188 (A0A543BP00)
  L-homoserine + NAD(+) = L-aspartate 4-semialdehyde + NADH + H(+) [RHEA:15757]
  L-homoserine + NADP(+) = L-aspartate 4-semialdehyde + NADPH + H(+) [RHEA:15761]
Step 4 of 5: homoserine kinase (EC 2.7.1.39). Genes: thrB (FB560_2187, A0A543BNX0)
  L-homoserine + ATP = O-phospho-L-homoserine + ADP + H(+) [RHEA:13985]
